A KEGG organism pathway
Organism: Vibrio natriegens (Prokaryotes > Bacteria > other Gammaproteobacteria > Vibrio)
Derived from the reference map by orthology, which does not show that the pathway is active here.
Only part of this genome's gene assignments is listed here.

Reaction sequence 1
Step 1: Phosphoenolpyruvate + D-Erythrose 4-phosphate => 2-Dehydro-3-deoxy-D-arabino-heptonate 7-phosphate. Phosphoenolpyruvate + D-Erythrose 4-phosphate + H2O <=> 2-Dehydro-3-deoxy-D-arabino-heptonate 7-phosphate + Orthophosphate (R01826, EC 2.5.1.54). Catalysed by 3-deoxy-7-phosphoheptulonate synthase: PN96_05535, PN96_10815, PN96_18150.
Step 2: 2-Dehydro-3-deoxy-D-arabino-heptonate 7-phosphate => 3-Dehydroquinate. 2-Dehydro-3-deoxy-D-arabino-heptonate 7-phosphate <=> 3-Dehydroquinate + Orthophosphate (R03083, EC 4.2.3.4). Catalysed by 3-dehydroquinate synthase: PN96_14860.
Step 3: 3-Dehydroquinate <=> 3-Dehydroshikimate. 3-Dehydroquinate <=> 3-Dehydroshikimate + H2O (R03084, EC 4.2.1.10). Catalysed by 3-dehydroquinate dehydratase II: PN96_14205, PN96_18515.
Step 4: 3-Dehydroshikimate <=> Shikimate. Shikimate + NADP+ <=> 3-Dehydroshikimate + NADPH + H+ (R02413, EC 1.1.1.25). Catalysed by shikimate dehydrogenase: PN96_13590.
Step 5: Shikimate => Shikimate 3-phosphate. ATP + Shikimate <=> ADP + Shikimate 3-phosphate (R02412, EC 2.7.1.71). Catalysed by shikimate kinase: aroK (PN96_14855).
Step 6: Shikimate 3-phosphate <=> 5-O-(1-Carboxyvinyl)-3-phosphoshikimate. Phosphoenolpyruvate + Shikimate 3-phosphate <=> Orthophosphate + 5-O-(1-Carboxyvinyl)-3-phosphoshikimate (R03460, EC 2.5.1.19). Catalysed by 3-phosphoshikimate 1-carboxyvinyltransferase: PN96_08320.
Step 7: 5-O-(1-Carboxyvinyl)-3-phosphoshikimate => Chorismate. 5-O-(1-Carboxyvinyl)-3-phosphoshikimate <=> Chorismate + Orthophosphate (R01714, EC 4.2.3.5). Catalysed by chorismate synthase: PN96_02835.

Reaction sequence 2
Step 1: Chorismate => Anthranilate. Chorismate + Ammonia <=> Anthranilate + Pyruvate + H2O (R00985, EC 4.1.3.27). Catalysed by anthranilate synthase component I: PN96_03930; anthranilate synthase component II: PN96_03925. Alternatively: Chorismate + L-Glutamine <=> Anthranilate + Pyruvate + L-Glutamate (R00986, EC 4.1.3.27). Catalysed by anthranilate synthase component I: PN96_03930; anthranilate synthase component II: PN96_03925.
Step 2: Anthranilate <=> N-(5-Phospho-D-ribosyl)anthranilate. N-(5-Phospho-D-ribosyl)anthranilate + Diphosphate <=> Anthranilate + 5-Phospho-alpha-D-ribose 1-diphosphate (R01073, EC 2.4.2.18). Catalysed by anthranilate phosphoribosyltransferase: PN96_03920.
Step 3: N-(5-Phospho-D-ribosyl)anthranilate <=> 1-(2-Carboxyphenylamino)-1-deoxy-D-ribulose 5-phosphate (R03509, EC 5.3.1.24). Catalysed by indole-3-glycerol phosphate synthase / phosphoribosylanthranilate isomerase: PN96_03915.
Step 4: 1-(2-Carboxyphenylamino)-1-deoxy-D-ribulose 5-phosphate <=> Indoleglycerol phosphate. 1-(2-Carboxyphenylamino)-1-deoxy-D-ribulose 5-phosphate <=> Indoleglycerol phosphate + CO2 + H2O (R03508, EC 4.1.1.48). Catalysed by indole-3-glycerol phosphate synthase / phosphoribosylanthranilate isomerase: PN96_03915.
Step 5: Indoleglycerol phosphate <=> L-Tryptophan. L-Serine + Indoleglycerol phosphate <=> L-Tryptophan + D-Glyceraldehyde 3-phosphate + H2O (R02722, EC 4.2.1.20). Catalysed by tryptophan synthase alpha chain: PN96_03905; tryptophan synthase beta chain: PN96_03910, PN96_22445.

Reaction sequence 3
Step 1: Chorismate <=> Prephenate (R01715, EC 5.4.99.5). Catalysed by chorismate mutase / prephenate dehydratase: pheA (PN96_10780); chorismate mutase / prephenate dehydrogenase: tyrA (PN96_10810).
Step 2: Prephenate => Phenylpyruvate. Prephenate <=> Phenylpyruvate + H2O + CO2 (R01373, EC 4.2.1.51, 4.2.1.91). Catalysed by cyclohexadienyl dehydratase: PN96_13440; chorismate mutase / prephenate dehydratase: pheA.
Step 3: Phenylpyruvate <=> L-Phenylalanine. L-Phenylalanine + 2-Oxoglutarate <=> Phenylpyruvate + L-Glutamate (R00694, EC 2.6.1.1, 2.6.1.57, 2.6.1.9). Catalysed by aspartate aminotransferase: PN96_20475; histidinol-phosphate aminotransferase: PN96_07790, PN96_17550; aromatic-amino-acid transaminase: PN96_04195, PN96_23215.

Reaction sequence 4
Step 1: Chorismate <=> Prephenate. Reaction R01715 (pheA, tyrA), as in step 1 of reaction sequence 3.
Step 2: Prephenate <=> 3-(4-Hydroxyphenyl)pyruvate. Prephenate + NAD+ <=> 3-(4-Hydroxyphenyl)pyruvate + CO2 + NADH + H+ (R01728, EC 1.3.1.12). Catalysed by chorismate mutase / prephenate dehydrogenase: tyrA.
Step 3: 3-(4-Hydroxyphenyl)pyruvate <=> L-Tyrosine. L-Tyrosine + 2-Oxoglutarate <=> 3-(4-Hydroxyphenyl)pyruvate + L-Glutamate (R00734, EC 2.6.1.1, 2.6.1.57, 2.6.1.9). Catalysed by aspartate aminotransferase: PN96_20475; histidinol-phosphate aminotransferase: PN96_07790, PN96_17550; aromatic-amino-acid transaminase: PN96_04195, PN96_23215.

Further reactions
- Prephenate => L-Arogenate. Oxaloacetate + L-Arogenate <=> L-Aspartate + Prephenate (R01731, EC 2.6.1.57). Catalysed by aromatic-amino-acid transaminase: PN96_04195, PN96_23215.
- L-Arogenate => L-Phenylalanine. L-Arogenate <=> L-Phenylalanine + H2O + CO2 (R00691, EC 4.2.1.51, 4.2.1.91). Catalysed by cyclohexadienyl dehydratase: PN96_13440; chorismate mutase / prephenate dehydratase: pheA.
- 3-Dehydroshikimate => 3,4-Dihydroxybenzoate. 3-Dehydroshikimate <=> 3,4-Dihydroxybenzoate + H2O (R01627, EC 4.2.1.118). Catalysed by 3-dehydroshikimate dehydratase: PN96_18510.
- Shikimate <=> 3-Dehydroshikimate. Shikimate + NAD+ <=> 3-Dehydroshikimate + NADH + H+ (R06847, EC 1.1.1.24). Catalysed by quinate/shikimate dehydrogenase (NAD+): PN96_18520.
- Indoleglycerol phosphate <=> Indole. Indoleglycerol phosphate <=> Indole + D-Glyceraldehyde 3-phosphate (R02340, EC 4.2.1.20). Catalysed by tryptophan synthase alpha chain: PN96_03905; tryptophan synthase beta chain: PN96_03910, PN96_22445.
- Indole => L-Tryptophan. L-Serine + Indole <=> L-Tryptophan + H2O (R00674, EC 4.2.1.20). Catalysed by tryptophan synthase alpha chain: PN96_03905; tryptophan synthase beta chain: PN96_03910, PN96_22445.
- L-Phenylalanine => L-Tyrosine. Tetrahydrobiopterin + L-Phenylalanine + Oxygen <=> Dihydrobiopterin + L-Tyrosine + H2O (R01795, EC 1.14.16.1). Catalysed by phenylalanine-4-hydroxylase: phhA (PN96_22475).
- Quinate <=> 3-Dehydroquinate. Quinate + NAD+ <=> 3-Dehydroquinate + NADH + H+ (R01872, EC 1.1.1.24). Catalysed by quinate/shikimate dehydrogenase (NAD+): PN96_18520.

Name of this pathway: Phenylalanine, tyrosine and tryptophan biosynthesis - Vibrio natriegens
KEGG pathway vna00400
Class: Metabolism > Amino acid metabolism

Modules complete in this genome
- Shikimate pathway, phosphoenolpyruvate + erythrose-4P => chorismate (M00022)
- Tryptophan biosynthesis, chorismate => tryptophan (M00023)
- Phenylalanine biosynthesis, chorismate => phenylpyruvate => phenylalanine (M00024)
- Tyrosine biosynthesis, chorismate => HPP => tyrosine (M00025)
